Transferases: transferring nitrogenous groups (EC 2.6) in the metabolic network misc_iNJ661m of Mycobacterium tuberculosis (strain ATCC 25618 / H37Rv)

- Adenosylmethionine-8-amino-7-oxononanoate transaminase (AMAOTr): (7R,8S)-7,8-diammoniononanoate + S-Adenosyl-4-methylthio-2-oxobutanoate <=> S-adenosyl-L-methionine + (8S)-8-amino-7-oxononanoate [cytoplasm]. Genes: bioA. EC 2.6.1.62
